Ubiquinone biosynthesis in Aquisediminimonas profunda DS48-3

Genome GCF_019443285.1 (Alphaproteobacteria); 6 of 9 orthologous groups present.

- UbiA, 4-hydroxybenzoate polyprenyltransferase (COG0382; EC 2.5.1.39): K0O24_RS05575 (WP_219894891.1, 303 aa), K0O24_RS07520 (WP_219895221.1, 305 aa)
- UbiH, 2-polyprenyl-6-methoxyphenol hydroxylase (COG0654; EC 1.14.13.240): K0O24_RS01060 (WP_219894002.1, 402 aa), K0O24_RS02445 (WP_219894247.1, 379 aa), K0O24_RS02655 (WP_246611108.1, 431 aa), K0O24_RS10685 (WP_219892743.1, 400 aa), K0O24_RS12195 (WP_246610987.1, 370 aa), K0O24_RS12240 (WP_219893017.1, 389 aa), K0O24_RS12275 (WP_219893023.1, 379 aa), K0O24_RS15060 (WP_219893508.1, 494 aa)
- AarF, Probable protein kinase of UbiI (COG0661): K0O24_RS09725 (WP_219892547.1, 512 aa), K0O24_RS15010 (WP_219893500.1, 436 aa)
- UbiG, 2-polyprenyl-6-hydroxyphenol methylase (COG2227; EC 2.1.1.222): K0O24_RS03840 (WP_219894525.1, 228 aa), K0O24_RS05535 (WP_219895489.1, 230 aa), K0O24_RS09965 (WP_219892590.1, 241 aa), K0O24_RS15770 (WP_219893641.1, 243 aa)
- COQ7, Demethoxyubiquinone hydroxylase (COG2941; EC 1.14.99.60): K0O24_RS08250 (WP_219895351.1, 171 aa)
- COQ4, Ubiquinone biosynthesis protein COQ4 (COG5031; EC 4.1.1.130): K0O24_RS05175 (WP_219894773.1, 258 aa)
Not found in this genome: UbiC (COG3161), UbiD (COG0043), UbiX (COG0163)
